Tetrahydrofolate biosynthesis in Hyalomma excavatum

Class: Cofactor biosynthesis. Proteins placed by automatic annotation (unreviewed entries).

Sub-pathway: 5,6,7,8-tetrahydrofolate from 7,8-dihydrofolate
Step 1 of 1: dihydrofolate reductase (EC 1.5.1.3). Genes: A0A131XID4
  (6S)-5,6,7,8-tetrahydrofolate + NADP(+) = 7,8-dihydrofolate + NADPH + H(+) [RHEA:15009]
